Purine salvage in Streptacidiphilus P02-A3a

Genome GCF_014084105.1 (Actinomycetota); 3 of 5 orthologous groups present.

- XapA, Purine nucleoside phosphorylase (COG0005; EC 2.4.2.1): GXP74_RS05735 (WP_182450328.1, 272 aa), GXP74_RS17530 (WP_182452404.1, 287 aa), GXP74_RS29415 (WP_182454264.1, 273 aa), GXP74_RS38325 (WP_182455788.1, 273 aa)
  (1) a purine D-ribonucleoside + phosphate = a purine nucleobase + alpha-D-ribose 1-phosphate. (2) a purine 2'-deoxy-D-ribonucleoside + phosphate = a purine nucleobase + 2-deoxy-alpha-D-ribose 1-phosphate
- Apt, Adenine/guanine phosphoribosyltransferases (COG0503; EC 2.4.2.7): GXP74_RS14090 (WP_182451831.1, 182 aa)
  AMP + diphosphate = 5-phospho-alpha-D-ribose 1-diphosphate + adenine
- HptA, Hypoxanthine-guanine phosphoribosyltransferase (COG0634; EC 2.4.2.8): GXP74_RS03620 (WP_182449963.1, 184 aa)
  IMP + diphosphate = hypoxanthine + 5-phospho-alpha-D-ribose 1-diphosphate
Not found in this genome: DeoD (COG0813), Hpt1 (COG2236)
